KBase model GCF_000981505.1: superpathway of chorismate metabolism
Organism: Candidatus Methylopumilus planktonicus
3 reactions and 1 gene.
The model file names no subsystems; reactions are grouped by the subsystem or pathway that their identifiers have in BiGG, VMH, KEGG or MetaCyc, so a group may be only a fragment of its pathway.

- H2O + GTP → Formate + H+ + 7,8-Dihydroneopterin 3'-triphosphate in the cytosol. GTP 7,8-8,9-dihydrolase (EC 3.5.4.16), encoded by BN1208_RS01860.
- 1-4-Dihydroxy-2-naphthoate + Farnesylfarnesylgeraniol → CO2 + PPi + 2-Demethylmenaquinol 8 in the cytosol. 1,4-dihydroxy-2-naphthoate octaprenyltransferase (EC 2.5.1.74), no gene assigned.
- S-Adenosyl-L-methionine + 2-Demethylmenaquinol 8 → S-Adenosyl-homocysteine + H+ + Menaquinol 8 in the cytosol. S-adenosylmethione:2-demthylmenaquinole methyltransferase (menaquinone 8) (EC 2.1.1.163), no gene assigned.